Organism: Brassica rapa
Source: MapMan bin assignment (PLAZA 5.0)

Genes assigned to this bin (5):
BraA03t11110Z, BraA04t17878Z, BraA04t17879Z, BraA04t17880Z, BraA04t17882Z

MapMan bin: Clade-specific metabolism > Brassicaceae > glucosinolate biosynthesis > secondary modifications > but-3-enyl hydroxylase
Identifier: 30.1.1.10.3
Parent bin: Clade-specific metabolism > Brassicaceae > glucosinolate biosynthesis > secondary modifications
